# Cell wall organisation > cutin and suberin > cuticular lipid formation > acyl-reduction pathway > fatty acyl CoA reductase

Organism: Tarenaya hassleriana
Source: MapMan bin assignment (PLAZA 5.0)

Genes assigned to this bin (4):
THA.LOC104799544 THA.LOC104810913 THA.LOC104810912 THA.LOC104799545

Identifier: 21.9.1.6.1
Parent bin: Cell wall organisation > cutin and suberin > cuticular lipid formation > acyl-reduction pathway
